Organism: Actinomadura logoneensis. Proteins placed by automatic annotation (unreviewed entries).

Member: trehalose-phosphatase (EC 3.1.3.12). Genes: otsB (DZF91_25525, A0A372JFS1)
  alpha,alpha-trehalose 6-phosphate + H2O = alpha,alpha-trehalose + phosphate [RHEA:23420]
Other members. Genes: treZ (DZF91_16520, A0A372JKX1)

Pathway: trehalose biosynthesis (glycan biosynthesis) in Actinomadura logoneensis.
